A KEGG organism pathway
Organism: Drosophila virilis (Eukaryotes > Animals > Insects > Diptera)
Genes are placed on KEGG's reference pathway by orthology. The organism may not use every step.

Reaction sequence 1
(1) alpha-D-Glucose => alpha-D-Glucose 6-phosphate. ATP + alpha-D-Glucose <=> ADP + alpha-D-Glucose 6-phosphate (R01786, EC 2.7.1.1). Catalysed by hexokinase: 6630259, Hex-t1 (6630261), 6630262, Hex-A (6631573), Hex-C (6636475). Alternatively: alpha-D-Glucose + ADP <=> alpha-D-Glucose 6-phosphate + AMP (R09085, EC 2.7.1.147). Catalysed by ADP-dependent glucokinase: 6622989.
(2) alpha-D-Glucose 6-phosphate <=> D-Fructose 6-phosphate (R13199, EC 5.3.1.9). Catalysed by glucose-6-phosphate isomerase: Pgi (6626516).
(3) D-Fructose 6-phosphate => D-Fructose 1,6-bisphosphate. ATP + D-Fructose 6-phosphate <=> ADP + D-Fructose 1,6-bisphosphate (R00756, EC 2.7.1.11). Catalysed by 6-phosphofructokinase 1: Pfk (6626499).
(4) D-Fructose 1,6-bisphosphate <=> Glycerone phosphate + D-Glyceraldehyde 3-phosphate (R01068, EC 4.1.2.13). Catalysed by fructose-bisphosphate aldolase, class I: 6630016, Ald2 (6630256).
(5) Glycerone phosphate <=> D-Glyceraldehyde 3-phosphate. D-Glyceraldehyde 3-phosphate <=> Glycerone phosphate (R01015, EC 5.3.1.1). Catalysed by triosephosphate isomerase (TIM): Tpi (6633176).
(6) D-Glyceraldehyde 3-phosphate <=> 3-Phospho-D-glyceroyl phosphate. D-Glyceraldehyde 3-phosphate + Orthophosphate + NAD+ <=> 3-Phospho-D-glyceroyl phosphate + NADH + H+ (R01061, EC 1.2.1.12). Catalysed by glyceraldehyde 3-phosphate dehydrogenase (phosphorylating): 6625879, 6626702.
(7) 3-Phospho-D-glyceroyl phosphate <=> 3-Phospho-D-glycerate. ATP + 3-Phospho-D-glycerate <=> ADP + 3-Phospho-D-glyceroyl phosphate (R01512, EC 2.7.2.3). Catalysed by phosphoglycerate kinase: 6629120, 6629122.
(8) 3-Phospho-D-glycerate <=> 2-Phospho-D-glycerate. 2-Phospho-D-glycerate <=> 3-Phospho-D-glycerate (R01518, EC 5.4.2.11). Catalysed by 2,3-bisphosphoglycerate-dependent phosphoglycerate mutase: 6630069, Pglym87 (6632355), Pglym78 (6634953).
(9) 2-Phospho-D-glycerate <=> Phosphoenolpyruvate. 2-Phospho-D-glycerate <=> Phosphoenolpyruvate + H2O (R00658, EC 4.2.1.11). Catalysed by enolase 1/2/3: Eno (6627441).
(10) Phosphoenolpyruvate => Pyruvate. ATP + Pyruvate <=> ADP + Phosphoenolpyruvate (R00200, EC 2.7.1.40). Catalysed by pyruvate kinase: 116650229, 6622376, 6629941.

Reaction sequence 2
(1) Oxaloacetate => Phosphoenolpyruvate. GTP + Oxaloacetate <=> GDP + Phosphoenolpyruvate + CO2 (R00431, EC 4.1.1.32). Catalysed by phosphoenolpyruvate carboxykinase (GTP): Pepck2 (6624794), Pepck1 (6624795). Alternatively: ITP + Oxaloacetate <=> IDP + Phosphoenolpyruvate + CO2 (R00726, EC 4.1.1.32). Catalysed by phosphoenolpyruvate carboxykinase (GTP): Pepck2, Pepck1.
(2) Phosphoenolpyruvate <=> 2-Phospho-D-glycerate. Reaction R00658 (Eno), as in step 9 of reaction sequence 1.
(3) 2-Phospho-D-glycerate <=> 3-Phospho-D-glycerate. Reaction R01518 (6630069, Pglym87, Pglym78), as in step 8 of reaction sequence 1.
(4) 3-Phospho-D-glycerate <=> 3-Phospho-D-glyceroyl phosphate. Reaction R01512 (6629120, 6629122), as in step 7 of reaction sequence 1.
(5) 3-Phospho-D-glyceroyl phosphate <=> D-Glyceraldehyde 3-phosphate. Reaction R01061 (6625879, 6626702), as in step 6 of reaction sequence 1.
(6) D-Glyceraldehyde 3-phosphate <=> Glycerone phosphate. Reaction R01015 (Tpi), as in step 5 of reaction sequence 1.
(7) Glycerone phosphate + D-Glyceraldehyde 3-phosphate <=> D-Fructose 1,6-bisphosphate. Reaction R01068 (6630016, Ald2), as in step 4 of reaction sequence 1.
(8) D-Fructose 1,6-bisphosphate => D-Fructose 6-phosphate. D-Fructose 1,6-bisphosphate + H2O <=> D-Fructose 6-phosphate + Orthophosphate (R00762, EC 3.1.3.11). Catalysed by fructose-1,6-bisphosphatase I: fbp (6628321).

Reaction sequence 3
(1) Pyruvate + Thiamin diphosphate => 2-(alpha-Hydroxyethyl)thiamine diphosphate. Pyruvate + Thiamin diphosphate <=> 2-(alpha-Hydroxyethyl)thiamine diphosphate + CO2 (R00014, EC 1.2.4.1). Catalysed by pyruvate dehydrogenase E1 component subunit alpha: 6627923, 6631721, Pdha (6631722); pyruvate dehydrogenase E1 component subunit beta: Pdhb (6630477).
(2) 2-(alpha-Hydroxyethyl)thiamine diphosphate + Enzyme N6-(lipoyl)lysine <=> [Dihydrolipoyllysine-residue acetyltransferase] S-acetyldihydrolipoyllysine + Thiamin diphosphate (R03270, EC 1.2.4.1). Catalysed by pyruvate dehydrogenase E1 component subunit alpha: 6627923, 6631721, Pdha; pyruvate dehydrogenase E1 component subunit beta: Pdhb.
(3) [Dihydrolipoyllysine-residue acetyltransferase] S-acetyldihydrolipoyllysine <=> Acetyl-CoA + Enzyme N6-(dihydrolipoyl)lysine. Acetyl-CoA + Enzyme N6-(dihydrolipoyl)lysine <=> CoA + [Dihydrolipoyllysine-residue acetyltransferase] S-acetyldihydrolipoyllysine (R02569, EC 2.3.1.12). Catalysed by pyruvate dehydrogenase E2 component (dihydrolipoyllysine-residue acetyltransferase): muc (6628476).
Alternative to steps 1-3: Pyruvate => Acetyl-CoA. Pyruvate + CoA + NAD+ <=> Acetyl-CoA + CO2 + NADH + H+ (R00209, EC 1.2.1.104). Catalysed by pyruvate dehydrogenase E1 component subunit alpha: 6627923, 6631721, Pdha; pyruvate dehydrogenase E1 component subunit beta: Pdhb; dihydrolipoyl dehydrogenase: 6624439; pyruvate dehydrogenase E2 component (dihydrolipoyllysine-residue acetyltransferase): muc.
(4) Enzyme N6-(dihydrolipoyl)lysine <=> Enzyme N6-(lipoyl)lysine. Enzyme N6-(dihydrolipoyl)lysine + NAD+ <=> Enzyme N6-(lipoyl)lysine + NADH + H+ (R07618, EC 1.8.1.4). Catalysed by dihydrolipoyl dehydrogenase: 6624439.

Further reactions
alpha-D-Glucose <=> beta-D-Glucose (R01602, EC 5.1.3.3). Catalysed by aldose 1-epimerase: 6623345, 6623956, 6624095, 6636662.
beta-D-Glucose => beta-D-Glucose 6-phosphate. ATP + beta-D-Glucose <=> ADP + beta-D-Glucose 6-phosphate (R01600, EC 2.7.1.1). Catalysed by hexokinase: 6630259, Hex-t1, 6630262, Hex-A, Hex-C.
beta-D-Glucose <=> beta-D-Glucose 6-phosphate. beta-D-Glucose + ADP <=> beta-D-Glucose 6-phosphate + AMP (R09086, EC 2.7.1.147). Catalysed by ADP-dependent glucokinase: 6622989.
alpha-D-Glucose 6-phosphate => alpha-D-Glucose. alpha-D-Glucose 6-phosphate + H2O <=> alpha-D-Glucose + Orthophosphate (R01788, EC 3.1.3.9). Catalysed by glucose-6-phosphatase: G6P (6628731).
alpha-D-Glucose 6-phosphate <=> beta-D-Glucose 6-phosphate (R02739, EC 5.1.3.15, 5.3.1.9). Catalysed by glucose-6-phosphate 1-epimerase: 6634316; glucose-6-phosphate isomerase: Pgi.
alpha-D-Glucose 6-phosphate <=> beta-D-Fructose 6-phosphate (R02740, EC 5.3.1.9). Catalysed by glucose-6-phosphate isomerase: Pgi.
2,3-Bisphospho-D-glycerate => 2-Phospho-D-glycerate. 2,3-Bisphospho-D-glycerate + H2O <=> 2-Phospho-D-glycerate + Orthophosphate (R09532, EC 3.1.3.80). Catalysed by multiple inositol-polyphosphate phosphatase / 2,3-bisphosphoglycerate 3-phosphatase: 116650601, 6623806, Mipp1 (6623986), Mipp2 (6633637).
Acetate => Acetyl-CoA. ATP + Acetate + CoA <=> AMP + Diphosphate + Acetyl-CoA (R00235, EC 6.2.1.1). Catalysed by acetyl-CoA synthetase: AcCoAS (6623809).
Acetaldehyde <=> Acetate. Acetaldehyde + NAD+ + H2O <=> Acetate + NADH + H+ (R00710, EC 1.2.1.3). Catalysed by aldehyde dehydrogenase (NAD+): 6630574, Aldh (6634108); aldehyde dehydrogenase family 7 member A1: Aldh7A1 (6622382).
(S)-Lactate <=> Pyruvate. (S)-Lactate + NAD+ <=> Pyruvate + NADH + H+ (R00703, EC 1.1.1.27). Catalysed by L-lactate dehydrogenase: Ldh (6623355).
Ethanol <=> Acetaldehyde. Ethanol + NADP+ <=> Acetaldehyde + NADPH + H+ (R00746, EC 1.1.1.2). Catalysed by alcohol dehydrogenase (NADP+): 6634888, 6634889.
Ethanol <=> Acetaldehyde. Ethanol + NAD+ <=> Acetaldehyde + NADH + H+ (R00754, EC 1.1.1.1). Catalysed by alcohol dehydrogenase: 116651443, 116651639, 6623916, 6633890, 6634390; S-(hydroxymethyl)glutathione dehydrogenase / alcohol dehydrogenase: Fdh (6630130).
D-Glucose 1-phosphate <=> alpha-D-Glucose 6-phosphate (R00959, EC 5.4.2.2). Catalysed by phosphoglucomutase: Pgm1 (6624270), 6625366.

The pathway described above: Glycolysis / Gluconeogenesis - Drosophila virilis
KEGG pathway dvi00010
Class: Metabolism > Carbohydrate metabolism

Modules complete in this genome
Glycolysis, core module involving three-carbon compounds (M00002)
Gluconeogenesis, oxaloacetate => fructose-6P (M00003)
Glycolysis (Embden-Meyerhof pathway), glucose => pyruvate (M00001)
Pyruvate oxidation, pyruvate => acetyl-CoA (M00307)
